Arrhythmogenic right ventricular cardiomyopathy
Sus scrofa pathway, WikiPathways WP2118
This pathway was inferred from Homo sapiens pathway WP2118.gpml (WP2118_r140962) with a 96.0% conversion rate.
Classified as: arrhythmogenic right ventricular cardiomyopathy pathway; arrhythmogenic right ventricular cardiomyopathy; cardiac muscle cell

Arrhythmogenic right ventricular cardiomyopathy (ARVC) is an inherited heart disease that may result in arrhythmia, heart failure, and sudden death. Hallmark pathologies of ARVC include myocyte loss and fibrofatty replacement.

Proteins on this pathway have targeted assays available via the CPTAC Assay Portal

Steps of the pathway:
- Calcium leads to hsa:10368 hsa:10369 hsa:27091 hsa:27092 hsa:55799 hsa:59283 hsa:59284 hsa:59285 hsa:775 hsa:776 hsa:778 hsa:779 hsa:781 hsa:782 hsa:783 hsa:784 hsa:785 hsa:786 hsa:9254 hsa:93589 (CACNB2, CACNA1C, CACNG6, CACNG8, CACNG4, CACNB4, CACNB1, CACNG7, CACNA2D1, CACNA1D, CACNG3, CACNG5, CACNG1, CACNA1F, CACNA2D3, CACNA1S, CACNA2D4, CACNG2, CACNA2D2, CACNB3) (dashed line; PCrel;18;4; activation; -->)
- hsa:10368 hsa:10369 hsa:27091 hsa:27092 hsa:55799 hsa:59283 hsa:59284 hsa:59285 hsa:775 hsa:776 hsa:778 hsa:779 hsa:781 hsa:782 hsa:783 hsa:784 hsa:785 hsa:786 hsa:9254 hsa:93589 (CACNB2, CACNA1C, CACNG6, CACNG8, CACNG4, CACNB4, CACNB1, CACNG7, CACNA2D1, CACNA1D, CACNG3, CACNG5, CACNG1, CACNA1F, CACNA2D3, CACNA1S, CACNA2D4, CACNG2, CACNA2D2, CACNB3) leads to RYR2 (dashed line; PCrel;18;4; activation; -->)
- RYR2 leads to Hyperactivation or hypersensitivity to calcium (dashed line)
- Hyperactivation or hypersensitivity to calcium leads to Imbalance of calcium homeostasis (dashed line)
- Imbalance of calcium homeostasis leads to Distribution of normal excitation-contraction coupling (dashed line)
- Distribution of normal excitation-contraction coupling leads to Apoptosis and/or necrosis (dashed line)
- Apoptosis and/or necrosis leads to Inflammation (dashed line)
- Inflammation leads to Replacement of RV (later LV) myocardium by fibrofatty tissue (dashed line)
- Replacement of RV (later LV) myocardium by fibrofatty tissue leads to Symptomatic arrhythmias (dashed line)
- Symptomatic arrhythmias leads to RV (and LV) failure (dashed line)
- DAG1 -- LAMA2
- DAG1 -- DAG1 (PPrel;11;12; binding/association; ---)
- DAG1 -- DMD
- hsa:3688 hsa:3690 hsa:3691 hsa:3693 hsa:3694 hsa:3695 hsa:3696 (ITGB6, ITGB8, ITGB7, ITGB5, ITGB3, ITGB4, ITGB1) -- hsa:60 hsa:71 (ACTB, ACTG1)
- Sodium leads to Sodium [sarcoplasmic reticulum]
- Calcium [sarcoplasmic reticulum] leads to Calcium
- Calcium leads to Calcium
- Calcium [sarcoplasmic reticulum] leads to Calcium [sarcoplasmic reticulum]
- CDH2 -- CDH2 (PPrel;55;56; binding/association; ---)
- DSC2 leads to DSC2 (PPrel;23;24; missing interaction; -/-)
- CTNNB1 leads to hsa:51176 hsa:6932 hsa:6934 hsa:83439 (LEF1, TCF7L1, TCF7L2, TCF7) (dashed line; PPrel;64;63; activation; -->)
- DSG2 leads to DSG2 (PPrel;25;26; missing interaction; -/-)
- DSC2 leads to DSG2 (PPrel;27;28; missing interaction; -/-)
- DSP leads to hsa:51176 hsa:6932 hsa:6934 hsa:83439 (LEF1, TCF7L1, TCF7L2, TCF7) (dashed line; PPrel;40;63; activation; -->)
- DSG2 leads to DSC2 + Cardiomyocyte detatchment (PPrel;29;30; missing interaction; -/-)
- nucleus -- DES
- Competition between plakoglobin and beta-catenin [nucleus] leads to Inhibition of Wnt/beta-catenin signaling [nucleus] (dashed line)
- Inhibition of Wnt/beta-catenin signaling [nucleus] leads to Adipo-and fibrogenesis (dashed line)
- Adipo-and fibrogenesis leads to Replacement of RV (later LV) myocardium by fibrofatty tissue (dashed line)
- Cardiomyocyte detatchment leads to Apoptosis and/or necrosis (dashed line)
- GJA1 -- GJA1 (PPrel;66;67; binding/association; ---)
- Environmental factors, autonomic nervous system leads to Symptomatic arrhythmias (dashed line)
- GJA1 -- GJA1 (PPrel;68;69; binding/association; ---)

Also drawn, without a connecting line: hsa:1495 hsa:1496 hsa:29119 (CTNNA3, CTNNA1, CTNNA2); hsa:22801 hsa:3655 hsa:3672 hsa:3673 hsa:3674 hsa:3675 hsa:3676 hsa:3678 hsa:3679 hsa:3680 hsa:3685 hsa:8515 hsa:8516 (ITGA9, ITGA6, ITGA3, ITGA2, ITGA1, ITGAV, ITGA7, ITGA2B, ITGA11, ITGA8, ITGA5, ITGA4, ITGA10); hsa:60 hsa:71 (ACTG1, ACTB); SLC8A1; SGCD; SGCG; SGCA; SGCB; ATP2A2 [sarcoplasmic reticulum]; JUP [sarcoplasmic reticulum]; JUP; PKP2; DES; DSP; EMD [nucleus]; LMNA [nucleus]

Gene products (74): LEF1, JUP, ACTB, PKP2, CACNB2, ITGB6, ACTN2, ITGA9, CACNA1C, TCF7L1, CTNNA3, ITGA6, ITGA3, ITGB8, DSP, ATP2A2, CACNG6, ITGA2, ITGA1, ITGB7, ITGAV, ITGB5, ITGB3, ACTG1, SLC8A1, SGCB, ITGA7, SGCD, CTNNB1, CACNG8, ITGB4, ITGA2B, DSC2, CACNG4, DSG2, CACNB4, ITGA11, ACTN1, CDH2, CACNB1, CACNG7, ACTN4, ITGA8, RYR2, LMNA, CTNNA1, TCF7L2, SGCG, DAG1, CACNA2D1, CTNNA2, CACNA1D, TCF7, ITGA5, CACNG3, CACNG5, ITGA4, EMD, CACNG1, CACNA1F, CACNA2D3, CACNA1S, CACNA2D4, ACTN3, ITGB1, CACNG2, DES, LAMA2, ITGA10, CACNA2D2, SGCA, CACNB3, GJA1, DMD

Small molecules: Calcium (KEGG Compound C00076), Sodium (KEGG Compound C01330)

Linked pathways: ECM-receptor interaction; Cardiac muscle contraction; Wnt signaling pathway; Gap junction
Diagram labels: Extracellular Matrix (ECM); Dystroglycan complex; Sarcolemma; Cardiac myocyte; Sarcoglycan complex; Z Disk; M Disk; Sarcoplasmic reticulum (SR); Adherens junction; Intermediate filament; Desmome; Nuclear localization of plakoglobin; Nucleus; Gap junction
Notes on components:
- LEF1: Original kegg element: gene;63;hsa:51176 hsa:6932 hsa:6934 hsa:83439
- JUP: Original kegg element: gene;33;hsa:3728
- ACTB: Original kegg element: gene;53;hsa:60 hsa:71
- PKP2: Original kegg element: gene;35;hsa:5318
- CACNB2: Original kegg element: gene;3;hsa:10368 hsa:10369 hsa:27091 hsa:27092 hsa:55799 hsa:59283 hsa:59284 hsa:59285 hsa:775 hsa:776 hsa:778 hsa:779 hsa:781 hsa:782 hsa:783 hsa:784 hsa:785 hsa:786 hsa:9254 hsa:93589
- ITGB6: Original kegg element: gene;52;hsa:3688 hsa:3690 hsa:3691 hsa:3693 hsa:3694 hsa:3695 hsa:3696
- ACTN2: Original kegg element: gene;59;hsa:81 hsa:87 hsa:88 hsa:89
- JUP: Original kegg element: gene;31;hsa:3728
- ITGA9: Original kegg element: gene;51;hsa:22801 hsa:3655 hsa:3672 hsa:3673 hsa:3674 hsa:3675 hsa:3676 hsa:3678 hsa:3679 hsa:3680 hsa:3685 hsa:8515 hsa:8516
- CACNA1C: Original kegg element: gene;3;hsa:10368 hsa:10369 hsa:27091 hsa:27092 hsa:55799 hsa:59283 hsa:59284 hsa:59285 hsa:775 hsa:776 hsa:778 hsa:779 hsa:781 hsa:782 hsa:783 hsa:784 hsa:785 hsa:786 hsa:9254 hsa:93589
- TCF7L1: Original kegg element: gene;63;hsa:51176 hsa:6932 hsa:6934 hsa:83439
- CTNNA3: Original kegg element: gene;58;hsa:1495 hsa:1496 hsa:29119
- ITGA6: Original kegg element: gene;51;hsa:22801 hsa:3655 hsa:3672 hsa:3673 hsa:3674 hsa:3675 hsa:3676 hsa:3678 hsa:3679 hsa:3680 hsa:3685 hsa:8515 hsa:8516
- ITGA3: Original kegg element: gene;51;hsa:22801 hsa:3655 hsa:3672 hsa:3673 hsa:3674 hsa:3675 hsa:3676 hsa:3678 hsa:3679 hsa:3680 hsa:3685 hsa:8515 hsa:8516
- JUP: Original kegg element: gene;40;hsa:3728
- ITGB8: Original kegg element: gene;52;hsa:3688 hsa:3690 hsa:3691 hsa:3693 hsa:3694 hsa:3695 hsa:3696
- DSP: Original kegg element: gene;45;hsa:1832
- ATP2A2: Original kegg element: gene;5;hsa:488
- CACNG6: Original kegg element: gene;3;hsa:10368 hsa:10369 hsa:27091 hsa:27092 hsa:55799 hsa:59283 hsa:59284 hsa:59285 hsa:775 hsa:776 hsa:778 hsa:779 hsa:781 hsa:782 hsa:783 hsa:784 hsa:785 hsa:786 hsa:9254 hsa:93589
- ITGA2: Original kegg element: gene;51;hsa:22801 hsa:3655 hsa:3672 hsa:3673 hsa:3674 hsa:3675 hsa:3676 hsa:3678 hsa:3679 hsa:3680 hsa:3685 hsa:8515 hsa:8516
- DSP: Original kegg element: gene;44;hsa:1832
- ITGA1: Original kegg element: gene;51;hsa:22801 hsa:3655 hsa:3672 hsa:3673 hsa:3674 hsa:3675 hsa:3676 hsa:3678 hsa:3679 hsa:3680 hsa:3685 hsa:8515 hsa:8516
- DSP: Original kegg element: gene;43;hsa:1832
- ITGB7: Original kegg element: gene;52;hsa:3688 hsa:3690 hsa:3691 hsa:3693 hsa:3694 hsa:3695 hsa:3696
- ITGAV: Original kegg element: gene;51;hsa:22801 hsa:3655 hsa:3672 hsa:3673 hsa:3674 hsa:3675 hsa:3676 hsa:3678 hsa:3679 hsa:3680 hsa:3685 hsa:8515 hsa:8516
- ITGB5: Original kegg element: gene;52;hsa:3688 hsa:3690 hsa:3691 hsa:3693 hsa:3694 hsa:3695 hsa:3696
- ITGB3: Original kegg element: gene;52;hsa:3688 hsa:3690 hsa:3691 hsa:3693 hsa:3694 hsa:3695 hsa:3696
- ACTG1: Original kegg element: gene;53;hsa:60 hsa:71
- SLC8A1: Original kegg element: gene;6;hsa:6546
- SGCB: Original kegg element: gene;9;hsa:6443
- ITGA7: Original kegg element: gene;51;hsa:22801 hsa:3655 hsa:3672 hsa:3673 hsa:3674 hsa:3675 hsa:3676 hsa:3678 hsa:3679 hsa:3680 hsa:3685 hsa:8515 hsa:8516
- SGCD: Original kegg element: gene;1;hsa:6444
- CTNNB1: Original kegg element: gene;64;hsa:1499
- CACNG8: Original kegg element: gene;3;hsa:10368 hsa:10369 hsa:27091 hsa:27092 hsa:55799 hsa:59283 hsa:59284 hsa:59285 hsa:775 hsa:776 hsa:778 hsa:779 hsa:781 hsa:782 hsa:783 hsa:784 hsa:785 hsa:786 hsa:9254 hsa:93589
- ITGB4: Original kegg element: gene;52;hsa:3688 hsa:3690 hsa:3691 hsa:3693 hsa:3694 hsa:3695 hsa:3696
- ITGA2B: Original kegg element: gene;51;hsa:22801 hsa:3655 hsa:3672 hsa:3673 hsa:3674 hsa:3675 hsa:3676 hsa:3678 hsa:3679 hsa:3680 hsa:3685 hsa:8515 hsa:8516
- DSC2: Original kegg element: gene;24;hsa:1824
- CTNNA3: Original kegg element: gene;61;hsa:1495 hsa:1496 hsa:29119
- CACNG4: Original kegg element: gene;3;hsa:10368 hsa:10369 hsa:27091 hsa:27092 hsa:55799 hsa:59283 hsa:59284 hsa:59285 hsa:775 hsa:776 hsa:778 hsa:779 hsa:781 hsa:782 hsa:783 hsa:784 hsa:785 hsa:786 hsa:9254 hsa:93589
- DSG2: Original kegg element: gene;28;hsa:1829
- ACTG1: Original kegg element: gene;65;hsa:60 hsa:71
- PKP2: Original kegg element: gene;42;hsa:5318
- PKP2: Original kegg element: gene;39;hsa:5318
- DSG2: Original kegg element: gene;29;hsa:1829
- CACNB4: Original kegg element: gene;3;hsa:10368 hsa:10369 hsa:27091 hsa:27092 hsa:55799 hsa:59283 hsa:59284 hsa:59285 hsa:775 hsa:776 hsa:778 hsa:779 hsa:781 hsa:782 hsa:783 hsa:784 hsa:785 hsa:786 hsa:9254 hsa:93589
- ITGA11: Original kegg element: gene;51;hsa:22801 hsa:3655 hsa:3672 hsa:3673 hsa:3674 hsa:3675 hsa:3676 hsa:3678 hsa:3679 hsa:3680 hsa:3685 hsa:8515 hsa:8516
- ACTN1: Original kegg element: gene;59;hsa:81 hsa:87 hsa:88 hsa:89
- DSG2: Original kegg element: gene;25;hsa:1829
- CDH2: Original kegg element: gene;55;hsa:1000
- CACNB1: Original kegg element: gene;3;hsa:10368 hsa:10369 hsa:27091 hsa:27092 hsa:55799 hsa:59283 hsa:59284 hsa:59285 hsa:775 hsa:776 hsa:778 hsa:779 hsa:781 hsa:782 hsa:783 hsa:784 hsa:785 hsa:786 hsa:9254 hsa:93589
- CACNG7: Original kegg element: gene;3;hsa:10368 hsa:10369 hsa:27091 hsa:27092 hsa:55799 hsa:59283 hsa:59284 hsa:59285 hsa:775 hsa:776 hsa:778 hsa:779 hsa:781 hsa:782 hsa:783 hsa:784 hsa:785 hsa:786 hsa:9254 hsa:93589
- JUP: Original kegg element: gene;36;hsa:3728
- ACTN4: Original kegg element: gene;59;hsa:81 hsa:87 hsa:88 hsa:89
- ITGA8: Original kegg element: gene;51;hsa:22801 hsa:3655 hsa:3672 hsa:3673 hsa:3674 hsa:3675 hsa:3676 hsa:3678 hsa:3679 hsa:3680 hsa:3685 hsa:8515 hsa:8516
- DSC2: Original kegg element: gene;23;hsa:1824
- RYR2: Original kegg element: gene;4;hsa:6262
- JUP: Original kegg element: gene;60;hsa:3728
- LMNA: Original kegg element: gene;16;hsa:4000
- CTNNA1: Original kegg element: gene;61;hsa:1495 hsa:1496 hsa:29119
- TCF7L2: Original kegg element: gene;63;hsa:51176 hsa:6932 hsa:6934 hsa:83439
- DSG2: Original kegg element: gene;26;hsa:1829
- SGCG: Original kegg element: gene;8;hsa:6445
- PKP2: Original kegg element: gene;34;hsa:5318
- CTNNA1: Original kegg element: gene;58;hsa:1495 hsa:1496 hsa:29119
- DAG1: Original kegg element: gene;12;hsa:1605
- ACTB: Original kegg element: gene;65;hsa:60 hsa:71
- [ECM-receptor interaction]: Original kegg element: map;14;path:hsa04512
- [Cardiac muscle contraction]: Original kegg element: map;7;path:hsa04260
- CACNA2D1: Original kegg element: gene;3;hsa:10368 hsa:10369 hsa:27091 hsa:27092 hsa:55799 hsa:59283 hsa:59284 hsa:59285 hsa:775 hsa:776 hsa:778 hsa:779 hsa:781 hsa:782 hsa:783 hsa:784 hsa:785 hsa:786 hsa:9254 hsa:93589
- DSC2: Original kegg element: gene;27;hsa:1824
- CTNNA2: Original kegg element: gene;58;hsa:1495 hsa:1496 hsa:29119
- PKP2: Original kegg element: gene;32;hsa:5318
- CACNA1D: Original kegg element: gene;3;hsa:10368 hsa:10369 hsa:27091 hsa:27092 hsa:55799 hsa:59283 hsa:59284 hsa:59285 hsa:775 hsa:776 hsa:778 hsa:779 hsa:781 hsa:782 hsa:783 hsa:784 hsa:785 hsa:786 hsa:9254 hsa:93589
- TCF7: Original kegg element: gene;63;hsa:51176 hsa:6932 hsa:6934 hsa:83439
- ITGA5: Original kegg element: gene;51;hsa:22801 hsa:3655 hsa:3672 hsa:3673 hsa:3674 hsa:3675 hsa:3676 hsa:3678 hsa:3679 hsa:3680 hsa:3685 hsa:8515 hsa:8516
- CACNG3: Original kegg element: gene;3;hsa:10368 hsa:10369 hsa:27091 hsa:27092 hsa:55799 hsa:59283 hsa:59284 hsa:59285 hsa:775 hsa:776 hsa:778 hsa:779 hsa:781 hsa:782 hsa:783 hsa:784 hsa:785 hsa:786 hsa:9254 hsa:93589
- CACNG5: Original kegg element: gene;3;hsa:10368 hsa:10369 hsa:27091 hsa:27092 hsa:55799 hsa:59283 hsa:59284 hsa:59285 hsa:775 hsa:776 hsa:778 hsa:779 hsa:781 hsa:782 hsa:783 hsa:784 hsa:785 hsa:786 hsa:9254 hsa:93589
- DAG1: Original kegg element: gene;11;hsa:1605
- ITGA4: Original kegg element: gene;51;hsa:22801 hsa:3655 hsa:3672 hsa:3673 hsa:3674 hsa:3675 hsa:3676 hsa:3678 hsa:3679 hsa:3680 hsa:3685 hsa:8515 hsa:8516
- EMD: Original kegg element: gene;15;hsa:2010
- CDH2: Original kegg element: gene;56;hsa:1000
- CTNNA2: Original kegg element: gene;61;hsa:1495 hsa:1496 hsa:29119
- CACNG1: Original kegg element: gene;3;hsa:10368 hsa:10369 hsa:27091 hsa:27092 hsa:55799 hsa:59283 hsa:59284 hsa:59285 hsa:775 hsa:776 hsa:778 hsa:779 hsa:781 hsa:782 hsa:783 hsa:784 hsa:785 hsa:786 hsa:9254 hsa:93589
- CACNA1F: Original kegg element: gene;3;hsa:10368 hsa:10369 hsa:27091 hsa:27092 hsa:55799 hsa:59283 hsa:59284 hsa:59285 hsa:775 hsa:776 hsa:778 hsa:779 hsa:781 hsa:782 hsa:783 hsa:784 hsa:785 hsa:786 hsa:9254 hsa:93589
- PKP2: Original kegg element: gene;37;hsa:5318
- JUP: Original kegg element: gene;41;hsa:3728
- CACNA2D3: Original kegg element: gene;3;hsa:10368 hsa:10369 hsa:27091 hsa:27092 hsa:55799 hsa:59283 hsa:59284 hsa:59285 hsa:775 hsa:776 hsa:778 hsa:779 hsa:781 hsa:782 hsa:783 hsa:784 hsa:785 hsa:786 hsa:9254 hsa:93589
- CACNA1S: Original kegg element: gene;3;hsa:10368 hsa:10369 hsa:27091 hsa:27092 hsa:55799 hsa:59283 hsa:59284 hsa:59285 hsa:775 hsa:776 hsa:778 hsa:779 hsa:781 hsa:782 hsa:783 hsa:784 hsa:785 hsa:786 hsa:9254 hsa:93589
- JUP: Original kegg element: gene;57;hsa:3728
- DSC2: Original kegg element: gene;30;hsa:1824
- CACNA2D4: Original kegg element: gene;3;hsa:10368 hsa:10369 hsa:27091 hsa:27092 hsa:55799 hsa:59283 hsa:59284 hsa:59285 hsa:775 hsa:776 hsa:778 hsa:779 hsa:781 hsa:782 hsa:783 hsa:784 hsa:785 hsa:786 hsa:9254 hsa:93589
- ACTN3: Original kegg element: gene;59;hsa:81 hsa:87 hsa:88 hsa:89
- [Wnt signaling pathway]: Original kegg element: map;50;path:hsa04310
- ITGB1: Original kegg element: gene;52;hsa:3688 hsa:3690 hsa:3691 hsa:3693 hsa:3694 hsa:3695 hsa:3696
- CACNG2: Original kegg element: gene;3;hsa:10368 hsa:10369 hsa:27091 hsa:27092 hsa:55799 hsa:59283 hsa:59284 hsa:59285 hsa:775 hsa:776 hsa:778 hsa:779 hsa:781 hsa:782 hsa:783 hsa:784 hsa:785 hsa:786 hsa:9254 hsa:93589
- DES: Original kegg element: gene;62;hsa:1674
- LAMA2: Original kegg element: gene;13;hsa:3908
- ITGA10: Original kegg element: gene;51;hsa:22801 hsa:3655 hsa:3672 hsa:3673 hsa:3674 hsa:3675 hsa:3676 hsa:3678 hsa:3679 hsa:3680 hsa:3685 hsa:8515 hsa:8516
- CACNA2D2: Original kegg element: gene;3;hsa:10368 hsa:10369 hsa:27091 hsa:27092 hsa:55799 hsa:59283 hsa:59284 hsa:59285 hsa:775 hsa:776 hsa:778 hsa:779 hsa:781 hsa:782 hsa:783 hsa:784 hsa:785 hsa:786 hsa:9254 hsa:93589
- [Gap junction]: Original kegg element: map;49;path:hsa04540
- SGCA: Original kegg element: gene;10;hsa:6442
- JUP: Original kegg element: gene;38;hsa:3728
- CACNB3: Original kegg element: gene;3;hsa:10368 hsa:10369 hsa:27091 hsa:27092 hsa:55799 hsa:59283 hsa:59284 hsa:59285 hsa:775 hsa:776 hsa:778 hsa:779 hsa:781 hsa:782 hsa:783 hsa:784 hsa:785 hsa:786 hsa:9254 hsa:93589
- GJA1: Original kegg element: gene;68;hsa:2697
- GJA1: Original kegg element: gene;67;hsa:2697
- GJA1: Original kegg element: gene;66;hsa:2697
- GJA1: Original kegg element: gene;69;hsa:2697
- DSP: Original kegg element: gene;48;hsa:1832
- DSP: Original kegg element: gene;47;hsa:1832
- DSP: Original kegg element: gene;46;hsa:1832
- DMD: Original kegg element: gene;17;hsa:1756
- DES: Original kegg element: gene;54;hsa:1674
References:
- https://www.genome.jp/dbget-bin/www_bget?map05412. KEGG Pathway map05412